Fatty acid synthesis in Bifidobacterium adolescentis ERR2230053
Subsystem of AGORA2 Bifidobacterium adolescentis ERR2230053, a genome-scale metabolic model of Bifidobacterium adolescentis ERR2230053, version 2.01. It holds 106 reactions and 10 genes.

reaction | equation | compartment | EC | gene rule | PMID
3OAR10M11: 10-methyl-3-oxo-undecanoyl-ACPNADP+ oxidoreductase | 10-methyl-3-oxo-undecanoyl-ACP + proton + Nicotinamide adenine dinucleotide phosphate - reduced ⇌ 10-methyl-3-hydroxy-undecanoyl-ACP + Nicotinamide adenine dinucleotide phosphate | cytosol | 1.1.1.100 | ERR2230053.contigs.RAST.CDS.466 | -
3OAR12M13: 12-methyl-3-oxo-tridecanoyl-ACPNADP+ oxidoreductase | 12-methyl-3-oxo-tridecanoyl-ACP + proton + Nicotinamide adenine dinucleotide phosphate - reduced ⇌ 12-methyl-3-hydroxy-tridecanoyl-ACP + Nicotinamide adenine dinucleotide phosphate | cytosol | 1.1.1.100 | ERR2230053.contigs.RAST.CDS.466 | -
3OAR14M15: 14-methyl-3-oxo-pentadecanoyl-ACPNADP+ oxidoreductase | 14-methyl-3-oxo-pentadecanoyl-ACP + proton + Nicotinamide adenine dinucleotide phosphate - reduced ⇌ 14-methyl-3-hydroxy-pentadecanoyl-ACP + Nicotinamide adenine dinucleotide phosphate | cytosol | 1.1.1.100 | ERR2230053.contigs.RAST.CDS.466 | -
3OAR4M5: 4-methyl-3-oxo-pentanoyl-ACPNADP+ oxidoreductase | 4-methyl-3-oxo-pentanoyl-ACP + proton + Nicotinamide adenine dinucleotide phosphate - reduced ⇌ 4-methyl-3-hydroxy-pentanoyl-ACP + Nicotinamide adenine dinucleotide phosphate | cytosol | 1.1.1.100 | ERR2230053.contigs.RAST.CDS.466 | -
3OAR6M7: 6-methyl-3-oxo-heptanoyl-ACPNADP+ oxidoreductase | 6-methyl-3-oxo-heptanoyl-ACP + proton + Nicotinamide adenine dinucleotide phosphate - reduced ⇌ 6-methyl-3-hydroxy-heptanoyl-ACP + Nicotinamide adenine dinucleotide phosphate | cytosol | 1.1.1.100 | ERR2230053.contigs.RAST.CDS.466 | -
3OAR8M9: 8-methyl-3-oxo-nonanoyl-ACPNADP+ oxidoreductase | 8-methyl-3-oxo-nonanoyl-ACP + proton + Nicotinamide adenine dinucleotide phosphate - reduced ⇌ 8-methyl-3-hydroxy-nonanoyl-ACP + Nicotinamide adenine dinucleotide phosphate | cytosol | 1.1.1.100 | ERR2230053.contigs.RAST.CDS.466 | -
3OAS3M4: 3-methylbutanoyl-ACPmalonyl-[acyl-carrier-protein] C-acyltransferase (decarboxylating) | 3-methylbutanoyl-ACP,isovaleryl-ACP + proton + Malonyl-[acyl-carrier protein] → 5-methyl-3-oxo-hexanoyl-ACP + acyl carrier protein + Carbon dioxide | cytosol | 2.3.1.41 | - | -
3OAR5M6: 5-methyl-3-oxo-hexanoyl-ACPNADP+ oxidoreductase | 5-methyl-3-oxo-hexanoyl-ACP + proton + Nicotinamide adenine dinucleotide phosphate - reduced ⇌ 5-methyl-3-hydroxy-hexanoyl-ACP + Nicotinamide adenine dinucleotide phosphate | cytosol | 1.1.1.100 | ERR2230053.contigs.RAST.CDS.466 | -
3HAD5M6: 5-methyl-3-hydroxy-hexanoyl-ACP hydro-lyase | 5-methyl-3-hydroxy-hexanoyl-ACP → 5-methyl-trans-hex-2-enoyl-ACP + Water | cytosol | 4.2.1.59 | - | -
EAR5M6: 5mthex2eACP[c][e]:nad[c]P+ oxidoreductase (A-specific) | 5-methyl-trans-hex-2-enoyl-ACP + proton + Nicotinamide adenine dinucleotide phosphate - reduced → 5-methyl-hexanoyl-ACP + Nicotinamide adenine dinucleotide phosphate | cytosol | 1.3.1.10 | - | -
3OAS5M6: 5-methyl-hexanoyl-ACPmalonyl-[acyl-carrier-protein] C-acyltransferase (decarboxylating) | 5-methyl-hexanoyl-ACP + proton + Malonyl-[acyl-carrier protein] → 7-methyl-3-oxo-octanoyl-ACP + acyl carrier protein + Carbon dioxide | cytosol | 2.3.1.41 | - | -
3OAR7M8: 7-methyl-3-oxo-octanoyl-ACPNADP+ oxidoreductase | 7-methyl-3-oxo-octanoyl-ACP + proton + Nicotinamide adenine dinucleotide phosphate - reduced ⇌ 7-methyl-3-hydroxy-octanoyl-ACP + Nicotinamide adenine dinucleotide phosphate | cytosol | 1.1.1.100 | ERR2230053.contigs.RAST.CDS.466 | -
3HAD7M8: 7-methyl-3-hydroxy-octanoyl-ACP hydro-lyase | 7-methyl-3-hydroxy-octanoyl-ACP → 7-methyl-trans-oct-2-enoyl-ACP + Water | cytosol | 4.2.1.59 | - | -
EAR7M8x: 7-methyl-trans-oct-2-enoyl-ACPNAD+ oxidoreductase (A-specific) | 7-methyl-trans-oct-2-enoyl-ACP + proton + Nicotinamide adenine dinucleotide - reduced → 7-methyl-octanoyl-ACP + Nicotinamide adenine dinucleotide | cytosol | 1.3.1.9 | - | -
3OAS7M8: 7-methyl-octanoyl-ACPmalonyl-[acyl-carrier-protein] C-acyltransferase (decarboxylating) | 7-methyl-octanoyl-ACP + proton + Malonyl-[acyl-carrier protein] → 9-methyl-3-oxo-decanoyl-ACP + acyl carrier protein + Carbon dioxide | cytosol | 2.3.1.41 | - | -
3OAR9M10: 9-methyl-3-oxo-decanoyl-ACPNADP+ oxidoreductase | 9-methyl-3-oxo-decanoyl-ACP + proton + Nicotinamide adenine dinucleotide phosphate - reduced ⇌ 9-methyl-3-hydroxy-decanoyl-ACP + Nicotinamide adenine dinucleotide phosphate | cytosol | 1.1.1.100 | ERR2230053.contigs.RAST.CDS.466 | -
3HAD9M10: 9-methyl-3-hydroxy-decanoyl-ACP hydro-lyase | 9-methyl-3-hydroxy-decanoyl-ACP → 9-methyl-trans-dec-2-enoyl-ACP + Water | cytosol | 4.2.1.59 | - | -
EAR9M10x: 9-methyl-trans-dec-2-enoyl-ACPNAD+ oxidoreductase (A-specific) | 9-methyl-trans-dec-2-enoyl-ACP + proton + Nicotinamide adenine dinucleotide - reduced → 9-methyl-decanoyl-ACP + Nicotinamide adenine dinucleotide | cytosol | 1.3.1.9 | - | -
3OAS9M10: 9-methyl-decanoyl-ACPmalonyl-[acyl-carrier-protein] C-acyltransferase (decarboxylating) | 9-methyl-decanoyl-ACP + proton + Malonyl-[acyl-carrier protein] → 11-methyl-3-oxo-dodecanoyl-ACP + acyl carrier protein + Carbon dioxide | cytosol | 2.3.1.41 | - | -
3OAR11M12: 11-methyl-3-oxo-dodecanoyl-ACPNADP+ oxidoreductase | 11-methyl-3-oxo-dodecanoyl-ACP + proton + Nicotinamide adenine dinucleotide phosphate - reduced ⇌ 11-methyl-3-hydroxy-dodecanoyl-ACP + Nicotinamide adenine dinucleotide phosphate | cytosol | 1.1.1.100 | ERR2230053.contigs.RAST.CDS.466 | -
3HAD11M12: 11-methyl-3-hydroxy-dodecanoyl-ACP hydro-lyase | 11-methyl-3-hydroxy-dodecanoyl-ACP → 11-methyl-trans-dodec-2-enoyl-ACP + Water | cytosol | 4.2.1.59 | - | -
EAR11M12x: 11-methyl-trans-dodec-2-enoyl-ACPNAD+ oxidoreductase (A-specific) | 11-methyl-trans-dodec-2-enoyl-ACP + proton + Nicotinamide adenine dinucleotide - reduced → 11-methyl-dodecanoyl-ACP + Nicotinamide adenine dinucleotide | cytosol | 1.3.1.9 | - | -
3OAS11M12: 11-methyl-dodecanoyl-ACPmalonyl-[acyl-carrier-protein] C-acyltransferase (decarboxylating) | 11-methyl-dodecanoyl-ACP + proton + Malonyl-[acyl-carrier protein] → 13-methyl-3-oxo-tetra-decanoyl-ACP + acyl carrier protein + Carbon dioxide | cytosol | 2.3.1.41 | - | -
3OAR13M14: 13-methyl-3-oxo-tetra-decanoyl-ACPNADP+ oxidoreductase | 13-methyl-3-oxo-tetra-decanoyl-ACP + proton + Nicotinamide adenine dinucleotide phosphate - reduced ⇌ 13-methyl-3-hydroxy-tetra-decanoyl-ACP + Nicotinamide adenine dinucleotide phosphate | cytosol | 1.1.1.100 | ERR2230053.contigs.RAST.CDS.466 | -
3HAD13M14: 13-methyl-3-hydroxy-tetra-decanoyl-ACP hydro-lyase | 13-methyl-3-hydroxy-tetra-decanoyl-ACP → 13-methyl-trans-tetra-dec-2-enoyl-ACP + Water | cytosol | 4.2.1.59 | - | -
EAR13M14x: 13-methyl-trans-tetra-dec-2-enoyl-ACPNAD+ oxidoreductase (A-specific) | 13-methyl-trans-tetra-dec-2-enoyl-ACP + proton + Nicotinamide adenine dinucleotide - reduced → 13-methyl-tetra-decanoyl-ACP + Nicotinamide adenine dinucleotide | cytosol | 1.3.1.9 | - | -
3OAS13M14: 13-methyl-tetra-decanoyl-ACPmalonyl-[acyl-carrier-protein] C-acyltransferase (decarboxylating) | 13-methyl-tetra-decanoyl-ACP + proton + Malonyl-[acyl-carrier protein] → 15-methyl-3-oxo-hexa-decanoyl-ACP + acyl carrier protein + Carbon dioxide | cytosol | 2.3.1.41 | - | -
3OAR15M16: 15-methyl-3-oxo-hexa-decanoyl-ACPNADP+ oxidoreductase | 15-methyl-3-oxo-hexa-decanoyl-ACP + proton + Nicotinamide adenine dinucleotide phosphate - reduced ⇌ 15-methyl-3-hydroxy-hexa-decanoyl-ACP + Nicotinamide adenine dinucleotide phosphate | cytosol | 1.1.1.100 | ERR2230053.contigs.RAST.CDS.466 | -
3HAD15M16: 15-methyl-3-hydroxy-hexa-decanoyl-ACP hydro-lyase | 15-methyl-3-hydroxy-hexa-decanoyl-ACP → 15-methyl-trans-hexa-dec-2-enoyl-ACP + Water | cytosol | 4.2.1.59 | - | -
EAR15M16: 15mtpalm2eACP[c][e]:nad[c]P+ oxidoreductase (A-specific) | 15-methyl-trans-hexa-dec-2-enoyl-ACP + proton + Nicotinamide adenine dinucleotide phosphate - reduced → 15-methyl-hexa-decanoyl-ACP + Nicotinamide adenine dinucleotide phosphate | cytosol | 1.3.1.10 | - | -
3OAS4M3O6: 4-methyl-3-oxo-hexanoyl-ACPmalonyl-[acyl-carrier-protein] C-acyltransferase (decarboxylating) | 2-methylbutanoyl-ACP,2-methylbutyryl-ACP + proton + Malonyl-[acyl-carrier protein] → 4-methyl-3-oxo-hexanoyl-ACP + acyl carrier protein + Carbon dioxide | cytosol | 2.3.1.41 | - | -
3OAR4M6: 4-methyl-3-oxo-hexanoyl-ACPNADP+ oxidoreductase | 4-methyl-3-oxo-hexanoyl-ACP + proton + Nicotinamide adenine dinucleotide phosphate - reduced ⇌ 4-methyl-3-hydroxy-hexanoyl-ACP + Nicotinamide adenine dinucleotide phosphate | cytosol | 1.1.1.100 | ERR2230053.contigs.RAST.CDS.466 | -
3HAD4M6: 4-methyl-3-hydroxy-hexanoyl-ACP hydro-lyase | 4-methyl-3-hydroxy-hexanoyl-ACP → 4-methyl-trans-hex-2-enoyl-ACP + Water | cytosol | 4.2.1.59 | - | -
EAR4M6: 4mthex2eACP[c][e]:nad[c]P+ oxidoreductase (A-specific) | 4-methyl-trans-hex-2-enoyl-ACP + proton + Nicotinamide adenine dinucleotide phosphate - reduced → 4-methyl-hexanoyl-ACP + Nicotinamide adenine dinucleotide phosphate | cytosol | 1.3.1.10 | - | -
3OAS4M6: 4-methyl-hexanoyl-ACPmalonyl-[acyl-carrier-protein] C-acyltransferase (decarboxylating) | 4-methyl-hexanoyl-ACP + proton + Malonyl-[acyl-carrier protein] → 6-methyl-3-oxo-octanoyl-ACP + acyl carrier protein + Carbon dioxide | cytosol | 2.3.1.41 | - | -
3OAR6M8: 6-methyl-3-oxo-octanoyl-ACPNADP+ oxidoreductase | 6-methyl-3-oxo-octanoyl-ACP + proton + Nicotinamide adenine dinucleotide phosphate - reduced ⇌ 6-methyl-3-hydroxy-octanoyl-ACP + Nicotinamide adenine dinucleotide phosphate | cytosol | 1.1.1.100 | ERR2230053.contigs.RAST.CDS.466 | -
3HAD6M8: 6-methyl-3-hydroxy-octanoyl-ACP hydro-lyase | 6-methyl-3-hydroxy-octanoyl-ACP → 6-methyl-trans-oct-2-enoyl-ACP + Water | cytosol | 4.2.1.59 | - | -
EAR6M8x: 6-methyl-trans-oct-2-enoyl-ACPNAD+ oxidoreductase (A-specific) | 6-methyl-trans-oct-2-enoyl-ACP + proton + Nicotinamide adenine dinucleotide - reduced → 6-methyl-octanoyl-ACP + Nicotinamide adenine dinucleotide | cytosol | 1.3.1.9 | - | -
3OAS6M8: 6-methyl-octanoyl-ACPmalonyl-[acyl-carrier-protein] C-acyltransferase (decarboxylating) | 6-methyl-octanoyl-ACP + proton + Malonyl-[acyl-carrier protein] → 8-methyl-3-oxo-decanoyl-ACP + acyl carrier protein + Carbon dioxide | cytosol | 2.3.1.41 | - | -
3OAR8M10: 8-methyl-3-oxo-decanoyl-ACPNADP+ oxidoreductase | 8-methyl-3-oxo-decanoyl-ACP + proton + Nicotinamide adenine dinucleotide phosphate - reduced ⇌ 8-methyl-3-hydroxy-decanoyl-ACP + Nicotinamide adenine dinucleotide phosphate | cytosol | 1.1.1.100 | ERR2230053.contigs.RAST.CDS.466 | -
3HAD8M10: 8-methyl-3-hydroxy-decanoyl-ACP hydro-lyase | 8-methyl-3-hydroxy-decanoyl-ACP → 8-methyl-trans-dec-2-enoyl-ACP + Water | cytosol | 4.2.1.59 | - | -
EAR8M10x: 8-methyl-trans-dec-2-enoyl-ACPNAD+ oxidoreductase (A-specific) | 8-methyl-trans-dec-2-enoyl-ACP + proton + Nicotinamide adenine dinucleotide - reduced → 8-methyl-decanoyl-ACP + Nicotinamide adenine dinucleotide | cytosol | 1.3.1.9 | - | -
3OAS8M10: 8-methyl-decanoyl-ACPmalonyl-[acyl-carrier-protein] C-acyltransferase (decarboxylating) | 8-methyl-decanoyl-ACP + proton + Malonyl-[acyl-carrier protein] → 10-methyl-3-oxo-dodecanoyl-ACP + acyl carrier protein + Carbon dioxide | cytosol | 2.3.1.41 | - | -
3OAR10M12: 10-methyl-3-oxo-dodecanoyl-ACPNADP+ oxidoreductase | 10-methyl-3-oxo-dodecanoyl-ACP + proton + Nicotinamide adenine dinucleotide phosphate - reduced ⇌ 10-methyl-3-hydroxy-dodecanoyl-ACP + Nicotinamide adenine dinucleotide phosphate | cytosol | 1.1.1.100 | ERR2230053.contigs.RAST.CDS.466 | -
3HAD10M12: 10-methyl-3-hydroxy-dodecanoyl-ACP hydro-lyase | 10-methyl-3-hydroxy-dodecanoyl-ACP → 10-methyl-trans-dodec-2-enoyl-ACP + Water | cytosol | 4.2.1.59 | - | -
EAR10M12: 10mtddec2eACP[c][e]:nad[c]P+ oxidoreductase (A-specific) | 10-methyl-trans-dodec-2-enoyl-ACP + proton + Nicotinamide adenine dinucleotide phosphate - reduced → 10-methyl-dodecanoyl-ACP + Nicotinamide adenine dinucleotide phosphate | cytosol | 1.3.1.10 | - | -
3OAS10M12: 10-methyl-dodecanoyl-ACPmalonyl-[acyl-carrier-protein] C-acyltransferase (decarboxylating) | 10-methyl-dodecanoyl-ACP + proton + Malonyl-[acyl-carrier protein] → 12-methyl-3-oxo-tetra-decanoyl-ACP + acyl carrier protein + Carbon dioxide | cytosol | 2.3.1.41 | - | -
3OAR12M14: 12-methyl-3-oxo-tetra-decanoyl-ACPNADP+ oxidoreductase | 12-methyl-3-oxo-tetra-decanoyl-ACP + proton + Nicotinamide adenine dinucleotide phosphate - reduced ⇌ 12-methyl-3-hydroxy-tetra-decanoyl-ACP + Nicotinamide adenine dinucleotide phosphate | cytosol | 1.1.1.100 | ERR2230053.contigs.RAST.CDS.466 | -
3HAD12M14: 12-methyl-3-hydroxy-tetra-decanoyl-ACP hydro-lyase | 12-methyl-3-hydroxy-tetra-decanoyl-ACP → 12-methyl-trans-tetra-dec-2-enoyl-ACP + Water | cytosol | 4.2.1.59 | - | -
EAR12M14x: 12-methyl-trans-tetra-dec-2-enoyl-ACPNAD+ oxidoreductase (A-specific) | 12-methyl-trans-tetra-dec-2-enoyl-ACP + proton + Nicotinamide adenine dinucleotide - reduced → 12-methyl-tetra-decanoyl-ACP + Nicotinamide adenine dinucleotide | cytosol | 1.3.1.9 | - | -
3OAS12M14: 12-methyl-tetra-decanoyl-ACPmalonyl-[acyl-carrier-protein] C-acyltransferase (decarboxylating) | 12-methyl-tetra-decanoyl-ACP + proton + Malonyl-[acyl-carrier protein] → 14-methyl-3-oxo-hexa-decanoyl-ACP + acyl carrier protein + Carbon dioxide | cytosol | 2.3.1.41 | - | -
3OAR14M16: 14-methyl-3-oxo-hexa-decanoyl-ACPNADP+ oxidoreductase | 14-methyl-3-oxo-hexa-decanoyl-ACP + proton + Nicotinamide adenine dinucleotide phosphate - reduced ⇌ 14-methyl-3-hydroxy-hexa-decanoyl-ACP + Nicotinamide adenine dinucleotide phosphate | cytosol | 1.1.1.100 | ERR2230053.contigs.RAST.CDS.466 | -
3HAD14M16: 14-methyl-3-hydroxy-hexa-decanoyl-ACP hydro-lyase | 14-methyl-3-hydroxy-hexa-decanoyl-ACP → 14-methyl-trans-hexa-dec-2-enoyl-ACP + Water | cytosol | 4.2.1.59 | - | -
EAR14M16: 14mtpalm2eACP[c][e]:nad[c]P+ oxidoreductase (A-specific) | 14-methyl-trans-hexa-dec-2-enoyl-ACP + proton + Nicotinamide adenine dinucleotide phosphate - reduced → 14-methyl-hexa-decanoyl-ACP + Nicotinamide adenine dinucleotide phosphate | cytosol | 1.3.1.10 | - | -
FACOAL140i: Fatty-Acid- Coenzyme A Ligase (Tetradecanoate) | ATP + Coenzyme A + tetradecanoate (n-C14:0) → AMP + Diphosphate + Tetradecanoyl-CoA (n-C14:0CoA) | cytosol | 6.2.1.3 | ERR2230053.contigs.RAST.CDS.2224 or ERR2230053.contigs.RAST.CDS.1926 or ERR2230053.contigs.RAST.CDS.369 or ERR2230053.contigs.RAST.CDS.1798 or ERR2230053.contigs.RAST.CDS.2172 or ERR2230053.contigs.RAST.CDS.18 or ERR2230053.contigs.RAST.CDS.2229 or ERR2230053.contigs.RAST.CDS.1221 | -
FACOAL160i: C160 Fatty Acid Activation | ATP + Coenzyme A + Hexadecanoate (n-C16:0) → AMP + Palmitoyl-CoA (n-C16:0CoA) + Diphosphate | cytosol | 6.2.1.3 | ERR2230053.contigs.RAST.CDS.18 or ERR2230053.contigs.RAST.CDS.1221 or ERR2230053.contigs.RAST.CDS.2229 or ERR2230053.contigs.RAST.CDS.1926 or ERR2230053.contigs.RAST.CDS.2224 or ERR2230053.contigs.RAST.CDS.369 or ERR2230053.contigs.RAST.CDS.2172 or ERR2230053.contigs.RAST.CDS.1798 | -
FACOAL161: Fatty-Acid- Coenzyme A Ligase (Hexadecenoate) | ATP + Coenzyme A + Hexadecenoate (n-C16:1) ⇌ AMP + Hexadecenoyl-CoA (n-C16:1CoA) + Diphosphate | cytosol | - | ERR2230053.contigs.RAST.CDS.369 or ERR2230053.contigs.RAST.CDS.1798 or ERR2230053.contigs.RAST.CDS.2172 or ERR2230053.contigs.RAST.CDS.1926 or ERR2230053.contigs.RAST.CDS.2224 or ERR2230053.contigs.RAST.CDS.1221 or ERR2230053.contigs.RAST.CDS.2229 or ERR2230053.contigs.RAST.CDS.18 | -
FACOAL180i: C180 Fatty Acid Activation | ATP + Coenzyme A + octadecanoate (n-C18:0) → AMP + Diphosphate + Stearoyl-CoA (n-C18:0CoA) | cytosol | 6.2.1.3 | ERR2230053.contigs.RAST.CDS.2224 or ERR2230053.contigs.RAST.CDS.1926 or ERR2230053.contigs.RAST.CDS.1798 or ERR2230053.contigs.RAST.CDS.2172 or ERR2230053.contigs.RAST.CDS.369 or ERR2230053.contigs.RAST.CDS.18 or ERR2230053.contigs.RAST.CDS.2229 or ERR2230053.contigs.RAST.CDS.1221 | -
FACOAL181i: C181 Fatty Acid Activation | ATP + Coenzyme A + octadecenoate (n-C18:1) → AMP + Octadecenoyl-CoA (n-C18:1CoA) + Diphosphate | cytosol | 6.2.1.3 | ERR2230053.contigs.RAST.CDS.2172 or ERR2230053.contigs.RAST.CDS.1798 or ERR2230053.contigs.RAST.CDS.369 or ERR2230053.contigs.RAST.CDS.2224 or ERR2230053.contigs.RAST.CDS.1926 or ERR2230053.contigs.RAST.CDS.2229 or ERR2230053.contigs.RAST.CDS.1221 or ERR2230053.contigs.RAST.CDS.18 | -
FACOALAI15: fatty-acid--CoA ligase (ANTEISO15) | ATP + Coenzyme A + Fatty acid (Anteiso-C15:0) ⇌ fa4coa,Anteiso-C15:0 CoA Anteisopentadecanoyl-CoA + AMP + Diphosphate | cytosol | 6.2.1.3 | ERR2230053.contigs.RAST.CDS.2224 or ERR2230053.contigs.RAST.CDS.1926 or ERR2230053.contigs.RAST.CDS.1798 or ERR2230053.contigs.RAST.CDS.2172 or ERR2230053.contigs.RAST.CDS.369 or ERR2230053.contigs.RAST.CDS.18 or ERR2230053.contigs.RAST.CDS.2229 or ERR2230053.contigs.RAST.CDS.1221 | -
FACOALAI17: fatty-acid--CoA ligase (ANTEISO17) | ATP + Coenzyme A + Fatty acid (Anteiso-C17:0) ⇌ fa12coa,Anteiso-C17:0 CoA Anteisoheptadecanoyl-CoA + AMP + Diphosphate | cytosol | 6.2.1.3 | ERR2230053.contigs.RAST.CDS.1926 or ERR2230053.contigs.RAST.CDS.2224 or ERR2230053.contigs.RAST.CDS.2172 or ERR2230053.contigs.RAST.CDS.1798 or ERR2230053.contigs.RAST.CDS.369 or ERR2230053.contigs.RAST.CDS.18 or ERR2230053.contigs.RAST.CDS.1221 or ERR2230053.contigs.RAST.CDS.2229 | -
FACOALI14: fatty-acid--CoA ligase (ISO14) | ATP + Coenzyme A + Fatty acid (Iso-C14:0) ⇌ AMP + fa1coa,Iso-C14:0 CoA Isotetradecanoyl-CoA + Diphosphate | cytosol | 6.2.1.3 | ERR2230053.contigs.RAST.CDS.369 or ERR2230053.contigs.RAST.CDS.2172 or ERR2230053.contigs.RAST.CDS.1798 or ERR2230053.contigs.RAST.CDS.2224 or ERR2230053.contigs.RAST.CDS.1926 or ERR2230053.contigs.RAST.CDS.2229 or ERR2230053.contigs.RAST.CDS.1221 or ERR2230053.contigs.RAST.CDS.18 | -
FACOALI15: fatty-acid--CoA ligase (ISO15) | ATP + Coenzyme A + Fatty acid (Iso-C15:0) ⇌ AMP + fa3coa,Iso-C15:0 CoA Isopentadecanoyl-CoA + Diphosphate | cytosol | 6.2.1.3 | ERR2230053.contigs.RAST.CDS.1926 or ERR2230053.contigs.RAST.CDS.2224 or ERR2230053.contigs.RAST.CDS.1798 or ERR2230053.contigs.RAST.CDS.2172 or ERR2230053.contigs.RAST.CDS.369 or ERR2230053.contigs.RAST.CDS.18 or ERR2230053.contigs.RAST.CDS.1221 or ERR2230053.contigs.RAST.CDS.2229 | -
FACOALI16: fatty-acid--CoA ligase (ISO16) | ATP + Coenzyme A + Fatty acid (iso-C16:0) ⇌ AMP + fa6coa,Iso-C16:0 CoA Isohexadecanoyl-CoA + Diphosphate | cytosol | 6.2.1.3 | ERR2230053.contigs.RAST.CDS.2229 or ERR2230053.contigs.RAST.CDS.1221 or ERR2230053.contigs.RAST.CDS.18 or ERR2230053.contigs.RAST.CDS.1798 or ERR2230053.contigs.RAST.CDS.2172 or ERR2230053.contigs.RAST.CDS.369 or ERR2230053.contigs.RAST.CDS.2224 or ERR2230053.contigs.RAST.CDS.1926 | -
FACOALI17: fatty-acid--CoA ligase (ISO17) | ATP + Coenzyme A + Fatty acid (Iso-C17:0) ⇌ AMP + fa11coa, Iso-C17:0 CoA Isoheptadecanoyl-CoA + Diphosphate | cytosol | 6.2.1.3 | ERR2230053.contigs.RAST.CDS.2172 or ERR2230053.contigs.RAST.CDS.1798 or ERR2230053.contigs.RAST.CDS.369 or ERR2230053.contigs.RAST.CDS.2224 or ERR2230053.contigs.RAST.CDS.1926 or ERR2230053.contigs.RAST.CDS.2229 or ERR2230053.contigs.RAST.CDS.1221 or ERR2230053.contigs.RAST.CDS.18 | -
HACD1: 3-hydroxyacyl-CoA dehydrogenase (acetoacetyl-CoA) | Acetoacetyl-CoA + proton + Nicotinamide adenine dinucleotide - reduced ⇌ (S)-3-hydroxybutanoyl-CoA(4-) + Nicotinamide adenine dinucleotide | cytosol | 1.1.1.35 | unknown gene and ERR2230053.contigs.RAST.CDS.290 | -
HACD2: 3-hydroxyacyl-CoA dehydrogenase (3-oxohexanoyl-CoA) | 3-Oxohexanoyl-CoA + proton + Nicotinamide adenine dinucleotide - reduced ⇌ (S)-3-Hydroxyhexanoyl-CoA + Nicotinamide adenine dinucleotide | cytosol | 1.1.1.35 | ERR2230053.contigs.RAST.CDS.290 and unknown gene | -
HACD3: 3-hydroxyacyl-CoA dehydrogenase (3-oxooctanoyl-CoA) | 3-Oxooctanoyl-CoA + proton + Nicotinamide adenine dinucleotide - reduced ⇌ (S)-3-Hydroxyoctanoyl-CoA + Nicotinamide adenine dinucleotide | cytosol | 1.1.1.35 | unknown gene and ERR2230053.contigs.RAST.CDS.290 | -
HACD4: 3-hydroxyacyl-CoA dehydrogenase (3-oxodecanoyl-CoA) | 3-Oxodecanoyl-CoA + proton + Nicotinamide adenine dinucleotide - reduced ⇌ (S)-3-Hydroxydecanoyl-CoA + Nicotinamide adenine dinucleotide | cytosol | 1.1.1.35 | ERR2230053.contigs.RAST.CDS.290 and unknown gene | -
HACD5: 3-hydroxyacyl-CoA dehydrogenase (3-oxododecanoyl-CoA) | 3-Oxododecanoyl-CoA + proton + Nicotinamide adenine dinucleotide - reduced ⇌ (S)-3-Hydroxydodecanoyl-CoA + Nicotinamide adenine dinucleotide | cytosol | 1.1.1.35 | unknown gene and ERR2230053.contigs.RAST.CDS.290 | -
HACD6: 3-hydroxyacyl-CoA dehydrogenase (3-oxotetradecanoyl-CoA) | 3-Oxotetradecanoyl-CoA + proton + Nicotinamide adenine dinucleotide - reduced ⇌ (S)-3-Hydroxytetradecanoyl-CoA + Nicotinamide adenine dinucleotide | cytosol | 1.1.1.35 | ERR2230053.contigs.RAST.CDS.290 and unknown gene | -
HACD7: 3-hydroxyacyl-CoA dehydrogenase (3-oxohexadecanoyl-CoA) | 3-oxopalmitoyl-CoA(4-) + proton + Nicotinamide adenine dinucleotide - reduced ⇌ (S)-3-Hydroxyhexadecanoyl-CoA + Nicotinamide adenine dinucleotide | cytosol | 1.1.1.35 | ERR2230053.contigs.RAST.CDS.290 and unknown gene | -
HACD9: 3-hydroxyacyl-CoA dehydrogenase (2-Methylacetoacetyl-CoA) | (2S,3S)-3-hydroxy-2-methylbutanoyl-CoA(4-) + Nicotinamide adenine dinucleotide ⇌ 2-methylacetoacetyl-CoA(4-) + proton + Nicotinamide adenine dinucleotide - reduced | cytosol | 1.1.1.35 | ERR2230053.contigs.RAST.CDS.290 and unknown gene | -
HADPCOADH3: 3-hydroxyadipyl-CoA dehydrogenase (NADH) | (3S)-3-Hydroxyadipyl-CoA + Nicotinamide adenine dinucleotide → proton + Nicotinamide adenine dinucleotide - reduced + 3-Oxoadipyl-CoA | cytosol | 1.1.1.35 | unknown gene and ERR2230053.contigs.RAST.CDS.290 | -
KAS14: beta-ketoacyl-ACP synthase | Acetyl-ACP + proton + Malonyl-[acyl-carrier protein] → acyl carrier protein + Acetoacetyl-ACP + Carbon dioxide | cytosol | 2.3.1.41 | - | -
3OAR40: 3-oxoacyl-[acyl-carrier-protein] reductase (n-C4:0) | Acetoacetyl-ACP + proton + Nicotinamide adenine dinucleotide phosphate - reduced ⇌ (3R)-3-Hydroxyacyl-[acyl-carrier protein] + Nicotinamide adenine dinucleotide phosphate | cytosol | 1.1.1.100 | ERR2230053.contigs.RAST.CDS.466 | -
3HAD40: 3-hydroxyacyl-[acyl-carrier-protein] dehydratase (n-C4:0) | (3R)-3-Hydroxyacyl-[acyl-carrier protein] → But-2-enoyl-[acyl-carrier protein] + Water | cytosol | 4.2.1.59 | - | -
EAR40x: enoyl-[acyl-carrier-protein] reductase (NADH) (n-C4:0) | But-2-enoyl-[acyl-carrier protein] + proton + Nicotinamide adenine dinucleotide - reduced → Butyryl-ACP (n-C4:0ACP) + Nicotinamide adenine dinucleotide | cytosol | 1.3.1.9 | - | -
3OAS60: 3-oxoacyl-[acyl-carrier-protein] synthase (n-C6:0) | Butyryl-ACP (n-C4:0ACP) + proton + Malonyl-[acyl-carrier protein] → 3-Oxohexanoyl-[acyl-carrier protein] + acyl carrier protein + Carbon dioxide | cytosol | 2.3.1.41 | - | -
3OAR60: 3-oxoacyl-[acyl-carrier-protein] reductase (n-C6:0) | 3-Oxohexanoyl-[acyl-carrier protein] + proton + Nicotinamide adenine dinucleotide phosphate - reduced ⇌ (R)-3-Hydroxyhexanoyl-[acyl-carrier protein] + Nicotinamide adenine dinucleotide phosphate | cytosol | 1.1.1.100 | ERR2230053.contigs.RAST.CDS.466 | -
3HAD60: 3-hydroxyacyl-[acyl-carrier-protein] dehydratase (n-C6:0) | (R)-3-Hydroxyhexanoyl-[acyl-carrier protein] → Water + trans-Hex-2-enoyl-[acyl-carrier protein] | cytosol | 4.2.1.59 | - | -
EAR60x: enoyl-[acyl-carrier-protein] reductase (NADH) (n-C6:0) | proton + Nicotinamide adenine dinucleotide - reduced + trans-Hex-2-enoyl-[acyl-carrier protein] → Hexanoyl-ACP (n-C6:0ACP) + Nicotinamide adenine dinucleotide | cytosol | 1.3.1.9 | - | -
3OAS80: 3-oxoacyl-[acyl-carrier-protein] synthase (n-C8:0) | proton + Hexanoyl-ACP (n-C6:0ACP) + Malonyl-[acyl-carrier protein] → 3-Oxooctanoyl-[acyl-carrier protein] + acyl carrier protein + Carbon dioxide | cytosol | 2.3.1.41 | - | -
3OAR80: 3-oxoacyl-[acyl-carrier-protein] reductase (n-C8:0) | 3-Oxooctanoyl-[acyl-carrier protein] + proton + Nicotinamide adenine dinucleotide phosphate - reduced ⇌ (R)-3-Hydroxyoctanoyl-[acyl-carrier protein] + Nicotinamide adenine dinucleotide phosphate | cytosol | 1.1.1.100 | ERR2230053.contigs.RAST.CDS.466 | -
3HAD80: 3-hydroxyacyl-[acyl-carrier-protein] dehydratase (n-C8:0) | (R)-3-Hydroxyoctanoyl-[acyl-carrier protein] → Water + trans-Oct-2-enoyl-[acyl-carrier protein] | cytosol | 4.2.1.59 | - | -
EAR80x: enoyl-[acyl-carrier-protein] reductase (NADH) (n-C8:0) | proton + Nicotinamide adenine dinucleotide - reduced + trans-Oct-2-enoyl-[acyl-carrier protein] → Nicotinamide adenine dinucleotide + Octanoyl-ACP (n-C8:0ACP) | cytosol | 1.3.1.9 | - | -
3OAS100: 3-oxoacyl-[acyl-carrier-protein] synthase (n-C10:0) | proton + Malonyl-[acyl-carrier protein] + Octanoyl-ACP (n-C8:0ACP) → 3-Oxodecanoyl-[acyl-carrier protein] + acyl carrier protein + Carbon dioxide | cytosol | 2.3.1.41 | - | -
3OAR100: 3-oxoacyl-[acyl-carrier-protein] reductase (n-C10:0) | 3-Oxodecanoyl-[acyl-carrier protein] + proton + Nicotinamide adenine dinucleotide phosphate - reduced ⇌ (R)-3-Hydroxydecanoyl-[acyl-carrier protein] + Nicotinamide adenine dinucleotide phosphate | cytosol | 1.1.1.100 | ERR2230053.contigs.RAST.CDS.466 | -
3HAD100: 3-hydroxyacyl-[acyl-carrier-protein] dehydratase (n-C10:0) | (R)-3-Hydroxydecanoyl-[acyl-carrier protein] → Water + trans-Dec-2-enoyl-[acyl-carrier protein] | cytosol | 4.2.1.59 | - | -
EAR100x: enoyl-[acyl-carrier-protein] reductase (NADH) (n-C10:0) | proton + Nicotinamide adenine dinucleotide - reduced + trans-Dec-2-enoyl-[acyl-carrier protein] → Decanoyl-ACP (n-C10:0ACP) + Nicotinamide adenine dinucleotide | cytosol | 1.3.1.9 | - | -
3OAS120: 3-oxoacyl-[acyl-carrier-protein] synthase (n-C12:0) | Decanoyl-ACP (n-C10:0ACP) + proton + Malonyl-[acyl-carrier protein] → 3-Oxododecanoyl-[acyl-carrier protein] + acyl carrier protein + Carbon dioxide | cytosol | 2.3.1.41 | - | -
3OAR120: 3-oxoacyl-[acyl-carrier-protein] reductase (n-C12:0) | 3-Oxododecanoyl-[acyl-carrier protein] + proton + Nicotinamide adenine dinucleotide phosphate - reduced ⇌ (R)-3-Hydroxydodecanoyl-[acyl-carrier protein] + Nicotinamide adenine dinucleotide phosphate | cytosol | 1.1.1.100 | ERR2230053.contigs.RAST.CDS.466 | -
3HAD120: 3-hydroxyacyl-[acyl-carrier-protein] dehydratase (n-C12:0) | (R)-3-Hydroxydodecanoyl-[acyl-carrier protein] → Water + trans-Dodec-2-enoyl-[acyl-carrier protein] | cytosol | 4.2.1.59 | - | -
EAR120x: enoyl-[acyl-carrier-protein] reductase (NADH) (n-C12:0) | proton + Nicotinamide adenine dinucleotide - reduced + trans-Dodec-2-enoyl-[acyl-carrier protein] → Dodecanoyl-ACP (n-C12:0ACP) + Nicotinamide adenine dinucleotide | cytosol | 1.3.1.9 | - | -
3OAS140: 3-oxoacyl-[acyl-carrier-protein] synthase (n-C14:0) | Dodecanoyl-ACP (n-C12:0ACP) + proton + Malonyl-[acyl-carrier protein] → 3-Oxotetradecanoyl-[acyl-carrier protein] + acyl carrier protein + Carbon dioxide | cytosol | 2.3.1.41 | - | -
3OAR140: 3-oxoacyl-[acyl-carrier-protein] reductase (n-C14:0) | 3-Oxotetradecanoyl-[acyl-carrier protein] + proton + Nicotinamide adenine dinucleotide phosphate - reduced ⇌ (R)-3-Hydroxytetradecanoyl-[acyl-carrier protein] + Nicotinamide adenine dinucleotide phosphate | cytosol | 1.1.1.100 | ERR2230053.contigs.RAST.CDS.466 | -
3HAD140: 3-hydroxyacyl-[acyl-carrier-protein] dehydratase (n-C14:0) | (R)-3-Hydroxytetradecanoyl-[acyl-carrier protein] → Water + trans-Tetradec-2-enoyl-[acyl-carrier protein] | cytosol | 4.2.1.59 | - | -
EAR140x: enoyl-[acyl-carrier-protein] reductase (NADH) (n-C14:0) | proton + Nicotinamide adenine dinucleotide - reduced + trans-Tetradec-2-enoyl-[acyl-carrier protein] → Myristoyl-ACP (n-C14:0ACP) + Nicotinamide adenine dinucleotide | cytosol | 1.3.1.9 | - | -
3OAS160: 3-oxoacyl-[acyl-carrier-protein] synthase (n-C16:0) | proton + Malonyl-[acyl-carrier protein] + Myristoyl-ACP (n-C14:0ACP) → 3-Oxohexadecanoyl-[acyl-carrier protein] + acyl carrier protein + Carbon dioxide | cytosol | 2.3.1.41 | - | -
3OAR160: 3-oxoacyl-[acyl-carrier-protein] reductase (n-C16:0) | 3-Oxohexadecanoyl-[acyl-carrier protein] + proton + Nicotinamide adenine dinucleotide phosphate - reduced ⇌ R-3-hydroxypalmitoyl-[acyl-carrier protein] + Nicotinamide adenine dinucleotide phosphate | cytosol | 1.1.1.100 | ERR2230053.contigs.RAST.CDS.466 | -
3HAD160: 3-hydroxyacyl-[acyl-carrier-protein] dehydratase (n-C16:0) | R-3-hydroxypalmitoyl-[acyl-carrier protein] → Water + trans-Hexadec-2-enoyl-[acyl-carrier protein] | cytosol | 4.2.1.59 | - | -
EAR160x: enoyl-[acyl-carrier-protein] reductase (NADH) (n-C16:0) | proton + Nicotinamide adenine dinucleotide - reduced + trans-Hexadec-2-enoyl-[acyl-carrier protein] → Nicotinamide adenine dinucleotide + Palmitoyl-ACP (n-C16:0ACP) | cytosol | 1.3.1.9 | - | -
3OAS180: 3-oxoacyl-[acyl-carrier-protein] synthase (n-C18:0) | proton + Malonyl-[acyl-carrier protein] + Palmitoyl-ACP (n-C16:0ACP) → 3-Oxooctadecanoyl-[acyl-carrier protein] + acyl carrier protein + Carbon dioxide | cytosol | 2.3.1.41 | - | -
3OAR180: 3-oxoacyl-[acyl-carrier-protein] reductase (n-C18:0) | 3-Oxooctadecanoyl-[acyl-carrier protein] + proton + Nicotinamide adenine dinucleotide phosphate - reduced ⇌ (R)-3-Hydroxyoctadecanoyl-[acyl-carrier protein] + Nicotinamide adenine dinucleotide phosphate | cytosol | 1.1.1.100 | ERR2230053.contigs.RAST.CDS.466 | -
3HAD180: 3-hydroxyacyl-[acyl-carrier-protein] dehydratase (n-C18:0) | (R)-3-Hydroxyoctadecanoyl-[acyl-carrier protein] → Water + trans-octadec-2-enoyl-[acyl-carrier protein] | cytosol | 4.2.1.59 | - | -
EAR180x: enoyl-[acyl-carrier-protein] reductase (NADH) (n-C18:0) | proton + Nicotinamide adenine dinucleotide - reduced + trans-octadec-2-enoyl-[acyl-carrier protein] → Nicotinamide adenine dinucleotide + Octadecanoyl-ACP (n-C18:0ACP) | cytosol | 1.3.1.9 | - | -

Genes: ERR2230053.contigs.RAST.CDS.466, ERR2230053.contigs.RAST.CDS.2224, ERR2230053.contigs.RAST.CDS.1926, ERR2230053.contigs.RAST.CDS.369, ERR2230053.contigs.RAST.CDS.1798, ERR2230053.contigs.RAST.CDS.2172, ERR2230053.contigs.RAST.CDS.18, ERR2230053.contigs.RAST.CDS.2229, ERR2230053.contigs.RAST.CDS.1221, ERR2230053.contigs.RAST.CDS.290